# Protein homeostasis > ubiquitin-proteasome system > ubiquitin-fold protein deconjugation

Organism: Solanum lycopersicum
Source: MapMan bin assignment (PLAZA 5.0)

Protein homeostasis > ubiquitin-proteasome system > ubiquitin-fold protein deconjugation > ubiquitin deconjugation (40):
LOC101267016, Solyc04g053080.4, LOC101266987, Solyc06g073820.3, LOC101253195, LOC101256108, LOC101253373, Solyc07g007640.3, Solyc04g076210.3, LOC101260074, LOC101264903, LOC101247350, LOC101245656, LOC101248777, LOC101249374, LOC101264762, LOC101250454, LOC101268896, LOC101255649, LOC101243726, LOC101266236, LOC101267440, LOC101262018, Solyc12g096430.1, LOC101251658,
LOC101268016, LOC101248409, LOC101264788, LOC101253803, LOC101257760, LOC101252879, LOC101266480, LOC101246751, LOC101257506, LOC101256027, LOC101248175, Solyc11g069810.3, Solyc04g051410.4, LOC101257631, LOC101250723

Protein homeostasis > ubiquitin-proteasome system > ubiquitin-fold protein deconjugation > SUMO deconjugation (8):
LOC101254525, LOC101243669, Solyc05g005630.4, LOC101265226, Solyc11g017040.2, LOC101254774, LOC101257806, LOC101261004

Protein homeostasis > ubiquitin-proteasome system > ubiquitin-fold protein deconjugation > RUB deconjugation (15):
- CSN3 (COP9 signalosome complex subunit 3)
- CSN4 (COP9 signalosome complex subunit 4)
- csn5 (COP9 signalosome complex subunit CSN5)
- LOC101249374 (ubiquitin carboxyl-terminal hydrolase 3)
- LOC101250723 (ubiquitin carboxyl-terminal hydrolase 2)
- LOC101253844 (COP9 signalosome complex subunit 2)
- LOC101256005 (COP9 signalosome complex subunit 5a)
- LOC101258190 (COP9 signalosome complex subunit 7)
- LOC101258397 (COP9 signalosome complex subunit 2)
- LOC101258618 (COP9 signalosome complex subunit 2)
- LOC101259087 (COP9 signalosome complex subunit 6a)
- LOC101263551 (COP9 signalosome complex subunit 8)
- LOC101268896 (ubiquitin carboxyl-terminal hydrolase 3-like)
- Solyc01g091650.3
- Solyc05g005310.3

Protein homeostasis > ubiquitin-proteasome system > ubiquitin-fold protein deconjugation > UFM deconjugation (1):
LOC101255383

Identifier: 19.2.3
Parent bin: Protein homeostasis > ubiquitin-proteasome system
Child terms with annotated genes: Protein homeostasis > ubiquitin-proteasome system > ubiquitin-fold protein deconjugation > ubiquitin deconjugation (40); Protein homeostasis > ubiquitin-proteasome system > ubiquitin-fold protein deconjugation > SUMO deconjugation (8); Protein homeostasis > ubiquitin-proteasome system > ubiquitin-fold protein deconjugation > RUB deconjugation (15); Protein homeostasis > ubiquitin-proteasome system > ubiquitin-fold protein deconjugation > UFM deconjugation (1)
